Purine nucleoside salvage in Pusillibacter faecalis

Class: Purine metabolism. Proteins placed by automatic annotation (unreviewed entries).

Member: purine-nucleoside phosphorylase (EC 2.4.2.1). Genes: pnp_2 (MM59RIKEN_17510, A0A810QE05)
  a purine 2'-deoxy-D-ribonucleoside + phosphate = a purine nucleobase + 2-deoxy-alpha-D-ribose 1-phosphate [RHEA:36431]
